Organism: Peptoniphilus lacrimalis 315-B. Proteins placed by automatic annotation (unreviewed entries).

Sub-pathway: IMP from hypoxanthine
Step 1 of 1: hypoxanthine phosphoribosyltransferase (EC 2.4.2.8). Genes: hpt (HMPREF0628_0328, D1VTP4), hpt (HMPREF0628_0899, D1VVW4)
  GMP + diphosphate = guanine + 5-phospho-alpha-D-ribose 1-diphosphate [RHEA:25424]
  IMP + diphosphate = hypoxanthine + 5-phospho-alpha-D-ribose 1-diphosphate [RHEA:17973]

Pathway: IMP biosynthesis via salvage pathway (purine metabolism) in Peptoniphilus lacrimalis 315-B.
